Organism: Mucilaginibacter mallensis. Proteins placed by automatic annotation (unreviewed entries).

Member: tRNA (guanine(46)-N(7))-methyltransferase (EC 2.1.1.33). Genes: trmB (SAMN05216490_4612, A0A1H2C4G3)
  guanosine(46) in tRNA + S-adenosyl-L-methionine = N(7)-methylguanosine(46) in tRNA + S-adenosyl-L-homocysteine [RHEA:42708]

Pathway: N(7)-methylguanine-tRNA biosynthesis (trna modification) in Mucilaginibacter mallensis.
